A KEGG organism pathway
Organism: Dolichospermum heterosporum (Prokaryotes > Bacteria > Cyanobacteriota > Dolichospermum)
Projected from a reference pathway through KEGG orthologs, so not all of it need apply to this organism.
Only part of this genome's gene assignments is listed here.

Reaction sequence 1 (genes listed for only part of it):
1. Lycopene <=> gamma-Carotene (R05341, EC 5.5.1.19). Catalysed by lycopene cyclase CruP: NG743_22930.
2. gamma-Carotene <=> beta-Carotene (R03824, EC 5.5.1.19). Catalysed by lycopene cyclase CruP: NG743_22930.
3. beta-Carotene => beta-Cryptoxanthin. Reaction R07558.
4. beta-Cryptoxanthin => Zeaxanthin. Reaction R07559.

Further reactions:
- 15-cis-Phytoene => 15,9'-dicis-Phytofluene. 15-cis-Phytoene + Plastoquinone <=> 15,9'-dicis-Phytofluene + Plastoquinol (R09653, EC 1.3.5.5). Catalysed by 15-cis-phytoene desaturase: pds (NG743_16720).
- 15,9'-dicis-Phytofluene => 9,15,9'-tricis-zeta-Carotene. 15,9'-dicis-Phytofluene + Plastoquinone <=> 9,15,9'-tricis-zeta-Carotene + Plastoquinol (R09654, EC 1.3.5.5). Catalysed by 15-cis-phytoene desaturase: pds.
- 9,9'-dicis-zeta-Carotene => 7,9,9'-tricis-Neurosporene. 9,9'-dicis-zeta-Carotene + Quinone <=> 7,9,9'-tricis-Neurosporene + Hydroquinone (R09656, EC 1.3.5.6). Catalysed by zeta-carotene desaturase: zds (NG743_15530).
- 7,9,9'-tricis-Neurosporene => 7,9,7',9'-tetracis-Lycopene. 7,9,9'-tricis-Neurosporene + Quinone <=> 7,9,7',9'-tetracis-Lycopene + Hydroquinone (R09658, EC 1.3.5.6). Catalysed by zeta-carotene desaturase: zds.
- 7,9,7',9'-tetracis-Lycopene <=> Lycopene (R07512, EC 5.2.1.13). Catalysed by prolycopene isomerase: crtH (NG743_00365).
- all-trans-Phytofluene => all-trans-zeta-Carotene. all-trans-Phytofluene + Acceptor <=> all-trans-zeta-Carotene + Reduced acceptor (R04787, EC 1.3.5.5). Catalysed by 15-cis-phytoene desaturase: pds.
- all-trans-zeta-Carotene => all-trans-Neurosporene. all-trans-zeta-Carotene + Reduced acceptor + Oxygen <=> all-trans-Neurosporene + 2 H2O + Acceptor (R04798, EC 1.3.5.6). Catalysed by zeta-carotene desaturase: zds.
- all-trans-Neurosporene => Lycopene. all-trans-Neurosporene + Reduced acceptor + Oxygen <=> Lycopene + Acceptor + 2 H2O (R04800, EC 1.3.5.6). Catalysed by zeta-carotene desaturase: zds.
- 15-cis-Phytoene => all-trans-Phytofluene. all-trans-Phytoene + Acceptor <=> all-trans-Phytofluene + Reduced acceptor (R04786, EC 1.3.5.5). Catalysed by 15-cis-phytoene desaturase: pds.

This pathway is Carotenoid biosynthesis - Dolichospermum heterosporum.
KEGG pathway dht00906
Class: Metabolism > Metabolism of terpenoids and polyketides

Modules complete in this genome:
- Zeaxanthin biosynthesis, lycopene => beta-carotene => zeaxanthin (M01045)
